Organism: Methylomonas denitrificans. Proteins placed by automatic annotation (unreviewed entries).

Sub-pathway: ppGpp from GDP
Step 1 of 1: guanosine-3',5'-bis(diphosphate) 3'-diphosphatase (EC 3.1.7.2). Genes: JT25_000275 (A0A140E3G0)
  guanosine 3',5'-bis(diphosphate) + H2O = GDP + diphosphate + H(+) [RHEA:14253]

Pathway: ppGpp biosynthesis (purine metabolism) in Methylomonas denitrificans.
